# Pinene, camphor and geraniol degradation - Micromonospora profundi
KEGG pathway mprn00907
Organism: Micromonospora profundi (Prokaryotes > Bacteria > Actinomycetota > Micromonospora)
Genes are placed on KEGG's reference pathway by orthology. The organism may not use every step.
Only part of this genome's gene assignments is listed here.
Class: Metabolism > Metabolism of terpenoids and polyketides

Reactions:
3-Hydroxy-3-(4-methylpent-3-en-1-yl)glutaryl-CoA => 7-Methyl-3-oxo-6-octenoyl-CoA. 3-Hydroxy-3-(4-methylpent-3-en-1-yl)glutaryl-CoA <=> 7-Methyl-3-oxo-6-octenoyl-CoA + Acetate (R08090, EC 4.1.3.4). Catalysed by hydroxymethylglutaryl-CoA lyase: Q3V37_06755, Q3V37_28745.
7-Methyl-3-oxo-6-octenoyl-CoA => 5-Methylhex-4-enoyl-CoA. 7-Methyl-3-oxo-6-octenoyl-CoA + CoA <=> 5-Methylhex-4-enoyl-CoA + Acetyl-CoA (R08091, EC 2.3.1.16). Catalysed by acetyl-CoA acyltransferase: Q3V37_07600, Q3V37_30045.
(2E)-5-Methylhexa-2,4-dienoyl-CoA => 3-Hydroxy-5-methylhex-4-enoyl-CoA. (2E)-5-Methylhexa-2,4-dienoyl-CoA + H2O <=> 3-Hydroxy-5-methylhex-4-enoyl-CoA (R08093, EC 4.2.1.17). Catalysed by enoyl-CoA hydratase: Q3V37_00775, Q3V37_28830, Q3V37_28885; 3-hydroxyacyl-CoA dehydrogenase / enoyl-CoA hydratase / 3-hydroxybutyryl-CoA epimerase: Q3V37_04280, Q3V37_19200.
3-Hydroxy-5-methylhex-4-enoyl-CoA => 5-Methyl-3-oxo-4-hexenoyl-CoA. 3-Hydroxy-5-methylhex-4-enoyl-CoA + NAD+ <=> 5-Methyl-3-oxo-4-hexenoyl-CoA + NADH + H+ (R08094, EC 1.1.1.35). Catalysed by 3-hydroxyacyl-CoA dehydrogenase / enoyl-CoA hydratase / 3-hydroxybutyryl-CoA epimerase: Q3V37_04280, Q3V37_19200.
5-Methyl-3-oxo-4-hexenoyl-CoA => 3-Methylcrotonyl-CoA. 5-Methyl-3-oxo-4-hexenoyl-CoA + CoA <=> 3-Methylcrotonyl-CoA + Acetyl-CoA (R08095, EC 2.3.1.16). Catalysed by acetyl-CoA acyltransferase: Q3V37_07600, Q3V37_30045.
cis-2-Methyl-5-isopropylhexa-2,5-dienoyl-CoA => 3-Hydroxy-2,6-dimethyl-5-methylene-heptanoyl-CoA. cis-2-Methyl-5-isopropylhexa-2,5-dienoyl-CoA + H2O <=> 3-Hydroxy-2,6-dimethyl-5-methylene-heptanoyl-CoA (R06411, EC 4.2.1.17). Catalysed by enoyl-CoA hydratase: Q3V37_00775, Q3V37_28830, Q3V37_28885; 3-hydroxyacyl-CoA dehydrogenase / enoyl-CoA hydratase / 3-hydroxybutyryl-CoA epimerase: Q3V37_04280, Q3V37_19200.
trans-2-Methyl-5-isopropylhexa-2,5-dienoyl-CoA => 3-Hydroxy-2,6-dimethyl-5-methylene-heptanoyl-CoA. trans-2-Methyl-5-isopropylhexa-2,5-dienoyl-CoA + H2O <=> 3-Hydroxy-2,6-dimethyl-5-methylene-heptanoyl-CoA (R06412, EC 4.2.1.17). Catalysed by enoyl-CoA hydratase: Q3V37_00775, Q3V37_28830, Q3V37_28885; 3-hydroxyacyl-CoA dehydrogenase / enoyl-CoA hydratase / 3-hydroxybutyryl-CoA epimerase: Q3V37_04280, Q3V37_19200.
